MapMan bin: Solute transport > carrier-mediated transport > MFS superfamily > OCT family > organic cation transporter (OCT)
Species: Pisum sativum
Database: MapMan bin assignment (PLAZA 5.0)
Identifier: 24.2.2.3.2
Parent bin: Solute transport > carrier-mediated transport > MFS superfamily > OCT family

Genes assigned to this bin (9):
Psat7g160200, Psat6g050800, Psat6g050680, Psat5g249120, Psat7g227560, Psat5g249000, Psat4g145960, Psat5g249160, Psat4g170600
